Gut microbiome atlas model msp_1277: Chloroalkane and chloroalkene degradation
Organism: unclassified Acidaminococcus (metagenomic species pangenome msp_1277)
5 reactions.
The model file names no subsystems; reactions are grouped by the subsystem or pathway that their identifiers have in BiGG, VMH, KEGG or MetaCyc, so a group may be only a fragment of its pathway.

- H2O + NAD + 2-Chloroethanal → NADH + 2 H+ + Chloroacetic acid in the cytosol. Chloroacetaldehyde:NAD+ oxidoreductase (EC 1.2.1.3), no gene assigned.
- NAD + trans-3-Chloro-2-propene-1-ol ⇌ NADH + H+ + 3-Chloroallyl aldehyde in the cytosol. trans-3-Chloro-2-propene-1-ol:NAD+ oxidoreductase (EC 1.1.1.1), no gene assigned.
- H2O + 3-Chloroallyl aldehyde → 3 H+ + trans-3-Chloroacrylic acid in the cytosol. rxn03552 (EC 1.2.1.3), no gene assigned.
- NAD + cis-3-Chloro-2-propene-1-ol ⇌ NADH + H+ + cis-3-Chloroallyl aldehyde in the cytosol. cis-3-Chloro-2-propene-1-ol:NAD+ oxidoreductase (EC 1.1.1.1), no gene assigned.
- H2O + cis-3-Chloroallyl aldehyde → 3 H+ + cis-3-Chloroacrylic acid in the cytosol. rxn06890 (EC 1.2.1.3), no gene assigned.